cyanate degradation

Organism: Anacardium occidentale
Source: CashewCyc enzyme list, placed on PMN pathways by enzyme name (computationally predicted pathway/genome database)

Reaction steps:
1. carbamate + 2 H+ => CO2 + ammonium (EC 4.2.1.104; RXN0-5222; spontaneous)
   follows step 3
2. CO2 + H2O <=> hydrogen carbonate + H+ (EC 4.2.1.1; RXN0-5224)
   enzyme: carbonic anhydrase, encoded by Anaoc.0005s1357, Anaoc.0618s0014, Anaoc.0618s0016, Anaoc.0003s0799, Anaoc.0012s0530, Anaoc.0003s1730, Anaoc.0001s0614, Anaoc.0002s0415, Anaoc.0006s0327, Anaoc.0011s0990, Anaoc.0011s0078, Anaoc.0623s0003, Anaoc.0004s1852, Anaoc.0010s1092, Anaoc.0615s0015, Anaoc.0010s0488, Anaoc.0587s0025
3. cyanate + hydrogen carbonate + H+ => carbamate + CO2 (EC 4.2.1.104; R524-RXN)
   enzyme: cyanase, encoded by Anaoc.0008s0655

Genes (18): Anaoc.0005s1357, Anaoc.0618s0014, Anaoc.0618s0016, Anaoc.0003s0799, Anaoc.0012s0530, Anaoc.0003s1730, Anaoc.0001s0614, Anaoc.0002s0415, Anaoc.0006s0327, Anaoc.0011s0990, Anaoc.0011s0078, Anaoc.0623s0003, Anaoc.0004s1852, Anaoc.0010s1092, Anaoc.0615s0015, Anaoc.0010s0488, Anaoc.0587s0025, Anaoc.0008s0655

Identifier: CYANCAT-PWY
Synonyms: cyanate catabolism
Pathway class: Detoxification; Nitrogen Compound Metabolism
Evidence in the reference record: experimental

Summary (from the reference record of this pathway):
General background: The catabolic activities involved in the degradation of cyanate in plants correspond to the outlined pathway in microorganisms [PMID 12232176]. The first enzyme, catalyzing the hydratation of cyanate to form the intermediate carbamate and final products ammonia and carbon dioxide (former EC 4.3.99.1 has been changed to the present EC 4.2.1.104) has not yet been identified in Arabidopsis. The second step catalyzed by carbonic anhydrase (syn. carbonate dehydratase - EC 4.2.1.1) comprises the reversible hydration of CO2 to bicarbonate, a reaction underlying many diverse physiological processes [PMID 8673298]. About the pathway: Carbonic anhydrases (CA's) in plants are divided into three groups, α-CA, β-CA and γ-CA. Carbon anhydrases are zinc metalloenzymes representing one of the most abundant soluble proteins in leaves of higher plants. Although identified in the three domains of life: archaea, bacteria and plants, underlining their vital metabolic importance, none of the carbonic anhydrases have been characterized in plants on a biochemical basis. However, their various functions exceeding the mere detoxification of cyanate has been the late focus in research elucidating the catalytic function [PMID 12147257] and role of CA's in plant metabolism. To date eight α-CAs, six β-CAs [PMID 17407539] and three γ-CAs (plus two γ-CA like proteins) [PMID 15604675] [PMID 16407270] have been identified in Arabidopsis thaliana. The familie of β-CA, restricted to plants and other eucaryotes [PMID 8673298] has been found to be involved in maintaining the supply of CO2 for Rubisco in the chloroplast [PMID 1463847] [PMID 8029363] or as a cytosolic enzyme catalyzing bicarbonate synthesis to feed the PEP carboxylase [PMID 7520589]. Β-carbonic anhydrases are targeted toward chloroplast (βCA1, βCA5), cytosol (β-CA2, β-CA3), plasma membrane (β-CA4) and mitochondria (β-CA6). This targeting and specific induced expression of those genes indicates that β-CA's play particular roles in the various compartments, tissues and organs of plants [PMID 17407539]. The γ-CA's, including the γ-CA like proteins have been demonstrated to be part of the complex of mitochondrial complex I [PMID 15821992] forming one out of three subcomplexes, i.e. the spherical extra matrix domain [PMID 16407270].
